Organism: Trinickia dinghuensis. Proteins placed by automatic annotation (unreviewed entries).

Sub-pathway: L-glutamate from L-proline
Step 2 of 2: L-glutamate gamma-semialdehyde dehydrogenase (EC 1.2.1.88). Genes: pruA (DWV00_00085, A0A3D8K5E4)
  L-glutamate 5-semialdehyde + NAD(+) + H2O = L-glutamate + NADH + 2 H(+) [RHEA:30235]
Step 2 of 2: L-glutamate gamma-semialdehyde dehydrogenase (EC 1.2.1.88); proline dehydrogenase (EC 1.5.5.2). Genes: DWV00_14340 (A0A3D8K1K3), DWV00_00065 (A0A3D8K4V6)
  L-glutamate 5-semialdehyde + NAD(+) + H2O = L-glutamate + NADH + 2 H(+) [RHEA:30235]
  L-proline + a quinone = (S)-1-pyrroline-5-carboxylate + a quinol + H(+) [RHEA:23784]

Pathway: L-proline degradation into L-glutamate (amino-acid degradation) in Trinickia dinghuensis.
